Organism: Melaminivora alkalimesophila. Proteins placed by automatic annotation (unreviewed entries).

Sub-pathway: alpha-ribazole from 5,6-dimethylbenzimidazole
Step 1 of 2: nicotinate-nucleotide--dimethylbenzimidazole phosphoribosyltransferase (EC 2.4.2.21). Genes: cobT (DFR36_10443, A0A317RCQ1)
  5,6-dimethylbenzimidazole + nicotinate beta-D-ribonucleotide = alpha-ribazole 5'-phosphate + nicotinate + H(+) [RHEA:11196]

Pathway: alpha-ribazole biosynthesis (nucleoside biosynthesis) in Melaminivora alkalimesophila.
